L-phenylalanine biosynthesis in Stackebrandtia nassauensis DSM 44728

Class: Amino-acid biosynthesis. Proteins placed by automatic annotation (unreviewed entries).

Sub-pathway: phenylpyruvate from prephenate
Step 1 of 1: prephenate dehydratase (EC 4.2.1.51). Genes: pheA (Snas_6401, D3Q5F7)
  prephenate + H(+) = 3-phenylpyruvate + CO2 + H2O [RHEA:21648]
